Predicted complex RNASE7-SLCO6A1-THAP10
Organism: Homo sapiens
Complex Portal accession: CPX-17296

Components:
- SLCO6A1 (Solute carrier organic anion transporter family member 6A1, UniProt Q86UG4)
- RNASE7 (Ribonuclease 7, UniProt Q9H1E1)
- THAP10 (THAP domain-containing protein 10, UniProt Q9P2Z0)

hu.MAP: huMAP3_06735.1
Evidence: machine learning method evidence used in automatic assertion (ECO:0008004)